Bile acid biosynthesis in Pampusana beccarii

Class: Lipid metabolism. Proteins placed by automatic annotation (unreviewed entries).

Other members. Genes: Cyp7a1 (ALOBEC_R14552, A0A7L4F9H0)
